# Chromatin organisation > histone chaperone activities > FACT histone chaperone complex > SSRP component

Organism: Chondrus crispus
Source: MapMan bin assignment (Mercator4 X4, Ensembl Plants 39)

Genes assigned to this bin (1):
- CHC_T00005191001 (hypothetical protein)

Identifier: 12.2.2.2
Parent bin: Chromatin organisation > histone chaperone activities > FACT histone chaperone complex
